Organism: Lonicera japonica
Source: MapMan bin assignment (PLAZA 5.0)

Genes assigned to this bin (7):
Lj3A826T85, Lj6A819T61, Lj6C684T1, Lj6C736G18, Lj7A454T30, Lj8A735T55, Lj9C712T10

MapMan bin: RNA biosynthesis > transcriptional regulation > transcription factor (ARR-B)
Identifier: 15.5.23
Parent bin: RNA biosynthesis > transcriptional regulation
